A KEGG organism pathway
Organism: Trachemys scripta elegans (red-eared slider) (Eukaryotes > Animals > Reptiles > Testudines)
Derived from the reference map by orthology, which does not show that the pathway is active here.

Reactions
* UDP-alpha-D-galactose + Procollagen 5-hydroxy-L-lysine <=> UDP + 5-(D-Galactosyloxy)-L-lysine-procollagen (R03380, EC 2.4.1.50). Catalysed by collagen beta-1,O-galactosyltransferase: COLGALT2 (117882040), COLGALT1 (117888862).
* UDP-N-acetyl-D-galactosamine + [Protein]-L-serine <=> UDP + Tn antigen (R05907, EC 2.4.1.41). Catalysed by polypeptide N-acetylgalactosaminyltransferase: GALNT17 (117867619), GALNT11 (117872021), GALNT15 (117872362), GALNT1 (117872667), GALNT12 (117872726), GALNT14 (117874528), GALNT2 (117874727), GALNT16 (117876865), GALNT18 (117877163), GALNT7 (117878174), GALNTL6 (117878175), 117878326, GALNT10 (117881382), GALNT8 (117884527), GALNT3 (117884842), GALNT13 (117884909), GALNT5 (117885076), GALNT9 (117888068), GALNT6 (117889046).
* UDP-D-galactose + Tn antigen <=> UDP + Thomsen-Friedenreich antigen (R05908, EC 2.4.1.122). Catalysed by glycoprotein-N-acetylgalactosamine 3-beta-galactosyltransferase: C1GALT1 (117872242), 117889158, 117889236; C1GALT1-specific chaperone 1: C1GALT1C1 (117883214).
* Dolichyl phosphate D-mannose + [Protein]-L-serine <=> Dolichyl phosphate + G13027 (R07620, EC 2.4.1.109). Catalysed by dolichyl-phosphate-mannose-protein mannosyltransferase: POMT2 (117876349), POMT1 (117889370).
* UDP-D-xylose + G13051 <=> UDP + G03532 (R09290, EC 2.4.2.42). Catalysed by UDP-D-xylose:beta-D-glucoside alpha-1,3-D-xylosyltransferase: GXYLT1 (117876932), GXYLT2 (117880395).
* GDP-L-fucose + [Protein]-L-serine <=> GDP + G13052 (R09295, EC 2.4.1.221). Catalysed by peptide-O-fucosyltransferase: POFUT2 (117885015), POFUT1 (117885654).
* UDP-N-acetyl-D-glucosamine + G13052 <=> UDP + G13053 (R09296, EC 2.4.1.222). Catalysed by fringe: MFNG (117880716), RFNG (117886896).
* CMP-N-acetylneuraminate + G13054 <=> CMP + G05914 (R09297, EC 2.4.3.6). Catalysed by N-acetyllactosaminide alpha-2,3-sialyltransferase (sialyltransferase 6): ST3GAL3 (117881994).
* CMP-N-acetylneuraminate + G13054 <=> CMP + G10982 (R09298, EC 2.4.3.1). Catalysed by beta-galactoside alpha-2,6-sialyltransferase (sialyltransferase 1): ST6GAL1 (117882544); beta-galactoside alpha-2,6-sialyltransferase (sialyltransferase 2): ST6GAL2 (117870744).
* UDP-D-galactose + G13053 <=> UDP + G13054 (R09299, EC 2.4.1.-). Catalysed by beta-1,4-galactosyltransferase 1: B4GALT1 (117878876); beta-1,4-galactosyltransferase 2: B4GALT2 (117881649); beta-1,4-galactosyltransferase 3: B4GALT3 (117869500), 117870594, 117870597, 117886855.
* UDP-N-acetyl-D-glucosamine + [Protein]-L-serine <=> UDP + G12573 (R09304, EC 2.4.1.255). Catalysed by protein O-GlcNAc transferase: OGT (117882853); EGF domain-specific O-GlcNAc transferase: EOGT (117880423).
* UDP-D-glucose + [Protein]-L-serine <=> UDP + G13051 (R09315, EC 2.4.1.376). Catalysed by EGF-domain serine glucosyl/xylosyltransferase: POGLUT1 (117888540).
* UDP-D-glucose + G13052 <=> UDP + G10981 (R09316, EC 2.4.1.-). Catalysed by UDP-glucose:O-linked fucose beta-1,3-glucosyltransferase: B3GLCT (117871059).
* UDP-D-xylose + G03532 <=> UDP + G10913 (R12637, EC 2.4.2.62). Catalysed by xylosyl alpha-1,3-xylosyltransferase: XXYLT1 (117882760).

Other genes on the map
* POFUT3 (117879308): alpha-(1,3)-fucosyltransferase 10 [K09669; EC 2.4.1.221]
* POFUT4 (117880529): alpha-(1,3)-fucosyltransferase 11 [K11257; EC 2.4.1.221]

Name of this pathway: Other types of O-glycan biosynthesis - Trachemys scripta elegans (red-eared slider)
KEGG pathway tst00514
Class: Metabolism > Glycan biosynthesis and metabolism

O-linked glycosylation is the attachment of monosaccharides to the hydroxyl groups of amino acids, mostly serine and threonine, and is found in eukaryotes, archaea and bacteria. O-glycans exhibit diverse types of modifications where the innermost monosaccharide is N-acetylgalactosamine (map00512), mannose in mammals (map00515), and others (this map) including N-acetylglucosamine, fucose, glucose, galactose, mannose in yeast and arabinose in plants.
